Galactose metabolism - Dyadobacter chenwenxiniae
KEGG pathway dcn00052
Organism: Dyadobacter chenwenxiniae (Prokaryotes > Bacteria > Bacteroidota > Dyadobacter)
Projected from a reference pathway through KEGG orthologs, so not all of it need apply to this organism.
Class: Metabolism > Carbohydrate metabolism

Galactose degradation, Leloir pathway, galactose => alpha-D-glucose-1P (module M00632, partly present)
1. D-Galactose <=> alpha-D-Galactose (R10619, EC 5.1.3.3). Catalysed by aldose 1-epimerase: MUK70_16560, MUK70_28850.
2. alpha-D-Galactose => alpha-D-Galactose 1-phosphate. ATP + alpha-D-Galactose <=> ADP + alpha-D-Galactose 1-phosphate (R01092, EC 2.7.1.6). Catalysed by galactokinase: MUK70_08650, MUK70_28855.
3. alpha-D-Galactose 1-phosphate + UDP-glucose <=> UDP-alpha-D-galactose + D-Glucose 1-phosphate. Reaction R00955. No gene is listed for this step.
4. UDP-alpha-D-galactose <=> UDP-glucose. Reaction R00291. No gene is listed for this step.

Further reactions
UDP-alpha-D-galactose <=> UDP-alpha-D-galactofuranose (R00505, EC 5.4.99.9). Catalysed by UDP-galactopyranose mutase: glf (MUK70_00795), glf (MUK70_26015).
D-Galactonate => 2-Dehydro-3-deoxy-D-galactonate. D-Galactonate <=> 2-Dehydro-3-deoxy-D-galactonate + H2O (R03033, EC 4.2.1.6). Catalysed by galactonate dehydratase: dgoD (MUK70_01835), MUK70_04905, dgoD (MUK70_05955).
2-Dehydro-3-deoxy-D-galactonate => 2-Dehydro-3-deoxy-6-phospho-D-galactonate. ATP + 2-Dehydro-3-deoxy-D-galactonate <=> ADP + 2-Dehydro-3-deoxy-6-phospho-D-galactonate (R03387, EC 2.7.1.58). Catalysed by 2-dehydro-3-deoxygalactonokinase: MUK70_01855.
D-Tagatose 6-phosphate <=> D-Tagatose 1,6-bisphosphate. D-Tagatose 6-phosphate + ATP <=> D-Tagatose 1,6-bisphosphate + ADP (R03236, EC 2.7.1.11). Catalysed by 6-phosphofructokinase 2: MUK70_19310.
D-Tagatose 6-phosphate <=> D-Tagatose 1,6-bisphosphate. CTP + D-Tagatose 6-phosphate <=> CDP + D-Tagatose 1,6-bisphosphate (R03237, EC 2.7.1.11). Catalysed by 6-phosphofructokinase 2: MUK70_19310.
D-Tagatose 6-phosphate <=> D-Tagatose 1,6-bisphosphate. UTP + D-Tagatose 6-phosphate <=> UDP + D-Tagatose 1,6-bisphosphate (R03238, EC 2.7.1.11). Catalysed by 6-phosphofructokinase 2: MUK70_19310.
D-Tagatose 6-phosphate <=> D-Tagatose 1,6-bisphosphate. ITP + D-Tagatose 6-phosphate <=> IDP + D-Tagatose 1,6-bisphosphate (R03239, EC 2.7.1.11). Catalysed by 6-phosphofructokinase 2: MUK70_19310.
D-Galactose <=> D-Tagatose (R13545, EC 5.3.1.4). Catalysed by L-arabinose isomerase: araA (MUK70_12190).
Lactose => alpha-D-Glucose + D-Galactose. Lactose + H2O <=> alpha-D-Glucose + D-Galactose (R01678, EC 3.2.1.23). Catalysed by beta-galactosidase: MUK70_21865.
alpha-D-Glucose <=> alpha-D-Glucose 6-phosphate. ATP + alpha-D-Glucose <=> ADP + alpha-D-Glucose 6-phosphate (R01786, EC 2.7.1.2). Catalysed by glucokinase: MUK70_22760.
Galactan => D-Galactose. Galactan + H2O <=> D-Galactose + Galactan (R01105, EC 3.2.1.23). Catalysed by beta-galactosidase: MUK70_21865.
alpha-D-Galactosyl-(1->3)-1D-myo-inositol <=> D-Galactose + myo-Inositol. alpha-D-Galactosyl-(1->3)-1D-myo-inositol + H2O <=> myo-Inositol + D-Galactose (R01194, EC 3.2.1.22). Catalysed by alpha-galactosidase: MUK70_04955.
Raffinose => Sucrose. Raffinose + H2O <=> D-Galactose + Sucrose (R01103, EC 3.2.1.22). Catalysed by alpha-galactosidase: MUK70_04955.
Sucrose => D-Glucose + D-Fructose. Sucrose + H2O <=> D-Fructose + D-Glucose (R00801, EC 3.2.1.20). Catalysed by alpha-glucosidase: MUK70_12995.
Melibiose => D-Galactose + D-Glucose. Melibiose + H2O <=> D-Galactose + D-Glucose (R01101, EC 3.2.1.22). Catalysed by alpha-galactosidase: MUK70_04955.
Stachyose => D-Galactose + Raffinose. Stachyose + H2O <=> Raffinose + D-Galactose (R03634, EC 3.2.1.22). Catalysed by alpha-galactosidase: MUK70_04955.
D-Gal alpha 1->6D-Gal alpha 1->6D-Glucose => Melibiose + D-Galactose. D-Gal alpha 1->6D-Gal alpha 1->6D-Glucose + H2O <=> D-Galactose + Melibiose (R05549, EC 3.2.1.22). Catalysed by alpha-galactosidase: MUK70_04955.
D-Glucose 1-phosphate <=> UDP-glucose. UTP + D-Glucose 1-phosphate <=> Diphosphate + UDP-glucose (R00289, EC 2.7.7.9). Catalysed by UTP--glucose-1-phosphate uridylyltransferase: galU (MUK70_18685).
D-Glucose 1-phosphate <=> alpha-D-Glucose 6-phosphate (R00959, EC 5.4.2.2). Catalysed by phosphoglucomutase: MUK70_17055.
3-beta-D-Galactosyl-sn-glycerol <=> Glycerol + D-Galactose. 3-beta-D-Galactosyl-sn-glycerol + H2O <=> D-Galactose + Glycerol (R01104, EC 3.2.1.22). Catalysed by alpha-galactosidase: MUK70_04955.
Epimelibiose <=> D-Mannose + D-Galactose. Epimelibiose + H2O <=> D-Mannose + D-Galactose (R01329, EC 3.2.1.22). Catalysed by alpha-galactosidase: MUK70_04955.
Melibiitol <=> D-Sorbitol + D-Galactose. Melibiitol + H2O <=> D-Sorbitol + D-Galactose (R02926, EC 3.2.1.22). Catalysed by alpha-galactosidase: MUK70_04955.

Compounds on the reference map, across all species
UDP-glucose; D-Glucose; UDP-alpha-D-galactose; D-Fructose 6-phosphate; Sucrose; D-Fructose; D-Glucose 1-phosphate; Glycerone phosphate; Glycerol; D-Glyceraldehyde 3-phosphate; D-Galactose; myo-Inositol; D-Mannose; Lactose; alpha-D-Glucose; alpha-D-Galactose 1-phosphate; Raffinose; D-Glyceraldehyde; alpha-D-Glucose 6-phosphate; D-Sorbitol; D-Tagatose; D-Galactonate; alpha-D-Galactose; D-Tagatose 6-phosphate; D-Galactose 6-phosphate; N-Acetyl-D-galactosamine; 2-Dehydro-3-deoxy-D-galactonate; alpha-D-Galactosyl-(1->3)-1D-myo-inositol; 2-Dehydro-3-deoxy-6-phospho-D-galactonate; Stachyose; Galactitol; D-Galactosamine; D-Galactono-1,5-lactone; D-Galactono-1,4-lactone; UDP-alpha-D-galactofuranose; D-Tagatose 1,6-bisphosphate; Lactose 6'-phosphate; Melibiitol; Epimelibiose; 3-beta-D-Galactosyl-sn-glycerol; Melibiose; D-Gal alpha 1->6D-Gal alpha 1->6D-Glucose; Galactan; Galactitol 1-phosphate; N-Acetyl-D-galactosamine 6-phosphate; D-Galactosamine 6-phosphate

Related pathways
Glycolysis / Gluconeogenesis; Pentose phosphate pathway; Pentose and glucuronate interconversions; Fructose and mannose metabolism; Amino sugar and nucleotide sugar metabolism
